KDO(2)-lipid A biosynthesis in Cupriavidus agavae

Class: Glycolipid biosynthesis. Proteins placed by automatic annotation (unreviewed entries).

Other members. Genes: acpP (EV147_0631, A0A4Q7S5H3)
